L-arginine biosynthesis in Enterobacter cloacae subsp. cloacae ATCC 13047

Class: Amino-acid biosynthesis. Proteins placed by automatic annotation (unreviewed entries).

Sub-pathway: L-ornithine from N(2)-acetyl-L-ornithine (linear)
Step 1 of 1: acetylornithine deacetylase (EC 3.5.1.16). Genes: argE (ECL_05031, A0A0H3CTH4)
  N(2)-acetyl-L-ornithine + H2O = L-ornithine + acetate [RHEA:15941]

Sub-pathway: N(2)-acetyl-L-ornithine from L-glutamate
Step 1 of 4: amino-acid N-acetyltransferase (EC 2.3.1.1). Genes: argA (ECL_04141, A0A0H3CQX8)
  L-glutamate + acetyl-CoA = N-acetyl-L-glutamate + CoA + H(+) [RHEA:24292]
Step 2 of 4: acetylglutamate kinase (EC 2.7.2.8). Genes: argB (ECL_05029, A0A0H3CRF7)
  N-acetyl-L-glutamate + ATP = N-acetyl-L-glutamyl 5-phosphate + ADP [RHEA:14629]
Step 3 of 4: N-acetyl-gamma-glutamyl-phosphate reductase (EC 1.2.1.38). Genes: argC (ECL_05030, A0A0H3CSH6)
  N-acetyl-L-glutamate 5-semialdehyde + phosphate + NADP(+) = N-acetyl-L-glutamyl 5-phosphate + NADPH + H(+) [RHEA:21588]
Step 4 of 4: acetylornithine transaminase (EC 2.6.1.11); succinyldiaminopimelate transaminase (EC 2.6.1.17). Genes: argD (ECL_02449, A0A0H3CLG4), argD (ECL_04736, A0A0H3CSN4)
  N(2)-acetyl-L-ornithine + 2-oxoglutarate = N-acetyl-L-glutamate 5-semialdehyde + L-glutamate [RHEA:18049]
  N-succinyl-(2S,6S)-2,6-diaminopimelate + 2-oxoglutarate = (S)-2-succinylamino-6-oxoheptanedioate + L-glutamate [RHEA:11960]

Sub-pathway: carbamoyl phosphate from bicarbonate
Step 1 of 1: carbamoyl-phosphate synthase (glutamine-hydrolyzing) (EC 6.3.5.5). Genes: carA (ECL_00839, A0A0H3CIL4)
  hydrogencarbonate + L-glutamine + 2 ATP + H2O = carbamoyl phosphate + L-glutamate + 2 ADP + phosphate + 2 H(+) [RHEA:18633]
  L-glutamine + H2O = L-glutamate + NH4(+) [RHEA:15889]
Step 1 of 1: carbamoyl-phosphate synthase (glutamine-hydrolyzing) (EC 6.3.5.5); carbamoyl-phosphate synthase (ammonia) (EC 6.3.4.16). Genes: carB (ECL_00840, A0A0H3CEU8)
  hydrogencarbonate + L-glutamine + 2 ATP + H2O = carbamoyl phosphate + L-glutamate + 2 ADP + phosphate + 2 H(+) [RHEA:18633]
  hydrogencarbonate + NH4(+) + 2 ATP = carbamoyl phosphate + 2 ADP + phosphate + 2 H(+) [RHEA:18029]

Sub-pathway: L-arginine from L-ornithine and carbamoyl phosphate
Step 2 of 3: argininosuccinate synthase (EC 6.3.4.5). Genes: argG (ECL_04553, A0A0H3CSA7)
  L-citrulline + L-aspartate + ATP = 2-(N(omega)-L-arginino)succinate + AMP + diphosphate + H(+) [RHEA:10932]
Step 3 of 3: argininosuccinate lyase (EC 4.3.2.1). Genes: argH (ECL_05028, A0A0H3CV73)
  2-(N(omega)-L-arginino)succinate = fumarate + L-arginine [RHEA:24020]

Not placed at a step:
Other members. Genes: argR (ECL_00667, A0A0H3CGF9), argR (ECL_04618, A0A0H3CRA7)
